MapMan bin: Coenzyme metabolism > prenylquinone biosynthesis > solanesyl diphosphate synthase activities > solanesyl diphosphate synthase (SPS1/2)
Species: Spirodela polyrhiza
Database: MapMan bin assignment (PLAZA 5.0)
Identifier: 7.8.2.1
Parent bin: Coenzyme metabolism > prenylquinone biosynthesis > solanesyl diphosphate synthase activities

Genes assigned to this bin (1):
- Spipo18G0029700
